EMBL GEMs Litoreibacter janthinus DSM 26921: genome-scale metabolic model of Litoreibacter janthinus DSM 26921
Built automatically with CarveMe from the RefSeq genome (Machado et al. 2018, PMID 30192979).

The model has 1600 reactions, 1164 metabolites and 792 genes. Metabolites by compartment: cytosol 841, periplasm 184, extracellular space 139.
The model file names no subsystems; reactions are grouped by the subsystem or pathway that their identifiers have in BiGG, VMH, KEGG or MetaCyc, so a group may be only a fragment of its pathway.

Subsystems (reactions, genes):
- Exchange and demand reactions: 141, 0
- Glycerophospholipid metabolism: 128, 19
- Cell Envelope Biosynthesis: 114, 47
- Cofactor and Prosthetic Group Biosynthesis: 111, 90
- Transport, Inner Membrane: 108, 59
- Alternate Carbon Metabolism: 104, 89
- Nucleotide Salvage Pathway: 93, 51
- Transport, Outer Membrane Porin: 70, 4
- Transport: 56, 48
- Membrane Lipid Metabolism: 54, 34
- Arginine and proline metabolism: 37, 29
- Inorganic Ion Transport and Metabolism: 34, 29
- Purine and Pyrimidine Biosynthesis: 23, 21
- Transport, extracellular: 20, 13
- Glycolysis / Gluconeogenesis: 20, 25
- Valine, leucine, and isoleucine metabolism: 19, 23
- Tyrosine, Tryptophan, and Phenylalanine Metabolism: 19, 30
- Lipopolysaccharide Biosynthesis / Recycling: 19, 14
- Oxidative Phosphorylation: 18, 21
- Lysine metabolism: 17, 9
- PHAs Metabolism: 16, 2
- Methionine Metabolism: 16, 17
- Transport, Outer Membrane: 15, 2
- Murein Recycling: 15, 15
- Reactions with no subsystem: 15, 14
- Folate Metabolism: 15, 17
- Pentose phosphate pathway: 14, 11
- Threonine and Lysine Metabolism: 13, 14
- Murein Biosynthesis: 12, 10
- Histidine metabolism: 12, 15
- Carbohydrates and related molecules: 11, 7
- Aromatic Compounds Degradation, B Ketoadipate pathway: 10, 7
- Citric Acid Cycle: 10, 11
- Amino acids and related molecules: 10, 8
- Cysteine Metabolism: 9, 13
- Pyruvate metabolism: 8, 9
- Glycine and Serine Metabolism: 8, 9
- Nucleotides and nucleic acids: 6, 5
- Lipids: 6, 5
- Nitrogen metabolism: 6, 8
- Methylglyoxal Metabolism: 5, 5
- Polyprenyl Metabolism: 5, 2
- Central Metabolism: 5, 9
- Anaplerotic Reactions: 5, 7
- NAD Metabolism: 5, 4
- 4 hydroxyphenylacetate catabolism: 4, 2
- Alanine and Aspartate Metabolism: 4, 9
- Aromatic Compound degradation: 4, 1
- Valine, leucine and isoleucine degradation: 4, 2
- Galactose metabolism: 4, 1
- Glutamate metabolism: 4, 6
- Fatty Acid Degradation: 3, 6
- Riboflavin metabolism: 3, 4
- Vitamins and Cofactor Biosynthesis: 3, 3
- Propanoate metabolism: 3, 2
- Lysine biosynthesis: 3, 2
- TCA cycle: 3, 6
- Sulfur metabolism: 3, 4
- Glycine, serine and threonine metabolism: 3, 4
- Other Amino Acid Metabolism: 3, 5
- Folate biosynthesis: 3, 1
- Pyrimidine catabolism: 3, 2
- Fatty acid activation: 3, 4
- Fructose and mannose metabolism: 3, 4
- Phosphate and sulfur: 3, 1
- Glyoxylate and dicarboxylate metabolism: 3, 5
- Glycine, serine, alanine, and threonine metabolism: 3, 3
- Fatty acid synthesis: 3, 2
- Tyrosine metabolism: 2, 2
- Nucleotide Metabolism: 2, 2
- Nucleotides: 2, 2
- Amino Acid Metabolism: 2, 3
- Glycerolipid metabolism: 2, 3
- Alternate Carbon and Nitrogen source, Amines and Polyamines Metabolism: 2, 3
- Butanoate metabolism: 2, 2
- Glycerolipid Synthesis: 2, 1
- Putative Transporters: 2, 0
- Glyoxylate Metabolism: 2, 3
- Glutathione metabolism: 2, 2
- Energy Metabolism: 2, 1
- Biomass and maintenance functions: 2, 3
- Gluconeogenesis: 2, 1
- Fatty Acid Metabolism: 2, 0
- Respiration: 2, 2
- Pentose and glucuronate interconversions: 2, 1
- Benzoate degradation: 1, 2
- Purine metabolism (De novo): 1, 2
- IMP Biosynthesis: 1, 2
- Stickland Reaction: 1, 1
- Redox Metabolism: 1, 2
- UTP/CTP de novo Synthesis: 1, 1
- Methane metabolism: 1, 2
- Wood Ljungadhl Pathway: 1, 1
- Membrane bioenergetics: 1, 0
- Glycolysis: 1, 0
- One carbon pool by folate: 1, 2
- Membrane Metabolism: 1, 0
- Purine metabolism: 1, 1
- Terpenoid backbone biosynthesis: 1, 1
- Fatty acid elongation: 1, 2
- Channel-type facilitator: 1, 4
- Respiratory chain: 1, 0
- Starch and sucrose metabolism: 1, 2
- Inositol phosphate metabolism: 1, 1
- 1 2 Propanediol Catabolism: 1, 1
- Inositol Metabolism: 1, 1
- Other: 1, 0
- Aromatic Acid Breakdown: 1, 1
- Vitamin B6 metabolism: 1, 1
- Pyridoxine Metabolism: 1, 1
- Secondary transporters: 1, 0
- Alanine, aspartate and glutamate metabolism: 1, 2
- Oxidoreduction of electron transfer metabolites: 1, 1
- SUCC transport: 1, 1
- Cofactor and Prosthetic Group Metabolism: 1, 3
- Pyrimidine metabolism: 1, 1
- Tryptophan metabolism: 1, 4
- UREA CYCLE: 1, 3
- Transport, ABC system: 1, 5

Biomass reaction Biomass reaction: 0.000215957 10-Formyltetrahydrofolate + 0.497466 L-Alanine + 0.000215957 S-Adenosyl-L-methionine + 0.286451 L-Arginine + 0.233442 L-Asparagine + 0.233442 L-Aspartate + 52.4155 ATP + 0.00504062 Calcium + 0.00504062 Chloride + 0.000557809 Coenzyme A + 9.68419e-05 Co2+ + 0.129292 CTP + 0.000686609 Cu2+ + 0.0886878 L-Cysteine + 0.0253397 DATP + 0.0261638 DCTP + 0.0261638 DGTP + 0.0253397 DTTP + 0.000215957 Flavin adenine dinucleotide oxidized + 0.00650293 Fe2+ + 0.00756142 Fe3+ + 0.254849 L-Glutamine + 0.254849 L-Glutamate + 0.59329 Glycine + 0.208303 GTP + 47.0666 H2O + 0.0917461 L-Histidine + 0.281354 L-Isoleucine + 0.189029 Potassium + 0.436303 L-Leucine + 0.332324 L-Lysine + 0.148832 L-Methionine + 0.00840103 Magnesium + 0.000215957 5,10-Methylenetetrahydrofolate + 0.000669178 Mn2+ + 9.68419e-05 Menaquinol 8 + 0.00177318 Nicotinamide adenine dinucleotide + 0.000432883 Nicotinamide adenine dinucleotide phosphate + 0.179414 L-Phenylalanine + 0.214074 L-Proline + 0.000215957 Pyridoxal 5'-phosphate + 0.000215957 Riboflavin + 0.208977 L-Serine + 0.004201 Sulfate + 0.000215957 5,6,7,8-Tetrahydrofolate + 0.000215957 Thiamine diphosphate + 0.245675 L-Threonine + 0.0550478 L-Tryptophan + 0.133541 L-Tyrosine + 0.0968419 Undecaprenyl-diphospho-N-acetylmuramoyl-(N-acetylglucosamine)-L-ala-D-glu-meso-2,6-diaminopimeloyl-D-ala-D-ala + 0.139553 UTP + 0.409798 L-Valine + 0.000330231 Zinc => 52.2462 ADP + 52.2462 H+ + 52.242 Phosphate + 0.749462 Diphosphate